Organism: Punica granatum
Source: MapMan bin assignment (PLAZA 5.0)

Genes assigned to this bin (2):
- PGR119G0770
- PGR004G0595

MapMan bin: Protein biosynthesis > organelle machinery > mitochondrial ribosome > large ribosomal subunit proteome > component mtRPL18
Identifier: 17.7.1.1.17
Parent bin: Protein biosynthesis > organelle machinery > mitochondrial ribosome > large ribosomal subunit proteome
